Fatty acid biosynthesis in Streptomyces puniciscabiei

Class: Lipid metabolism. Proteins placed by automatic annotation (unreviewed entries).

Member: beta-ketoacyl-[acyl-carrier-protein] synthase III (EC 2.3.1.180). Genes: fabH (FB563_0189, A0A542U8A5), FB563_3380 (A0A542UH00), fabH (FB563_4496, A0A542UK20)
  malonyl-[ACP] + acetyl-CoA + H(+) = 3-oxobutanoyl-[ACP] + CO2 + CoA [RHEA:12080]
Member: 3-oxoacyl-[acyl-carrier-protein] reductase (EC 1.1.1.100). Genes: FB563_5117 (A0A542ULQ1)
  a (3R)-hydroxyacyl-[ACP] + NADP(+) = a 3-oxoacyl-[ACP] + NADPH + H(+) [RHEA:17397]
Member: beta-ketoacyl-[acyl-carrier-protein] synthase I (EC 2.3.1.41); beta-ketoacyl-[acyl-carrier-protein] synthase II (EC 2.3.1.179). Genes: FB563_8245 (A0A542SXC5), FB563_4494 (A0A542UK28)
  a fatty acyl-[ACP] + malonyl-[ACP] + H(+) = a 3-oxoacyl-[ACP] + holo-[ACP] + CO2 [RHEA:22836]
  (9Z)-hexadecenoyl-[ACP] + malonyl-[ACP] + H(+) = 3-oxo-(11Z)-octadecenoyl-[ACP] + holo-[ACP] + CO2 [RHEA:55040]
Other members. Genes: acpP (FB563_4495, A0A542UK19)
